External stimuli response > pathogen > pattern-triggered immunity (PTI) network > fungal elicitor response > CERK1-LYK5 chitin receptor complex
Capsicum annuum, MapMan bin assignment (PLAZA 5.0)

Identifier: 26.9.1.2.1
Parent bin: External stimuli response > pathogen > pattern-triggered immunity (PTI) network > fungal elicitor response
Child terms with annotated genes: External stimuli response > pathogen > pattern-triggered immunity (PTI) network > fungal elicitor response > CERK1-LYK5 chitin receptor complex > component LYK5 (1); External stimuli response > pathogen > pattern-triggered immunity (PTI) network > fungal elicitor response > CERK1-LYK5 chitin receptor complex > component CERK1 (5)

External stimuli response > pathogen > pattern-triggered immunity (PTI) network > fungal elicitor response > CERK1-LYK5 chitin receptor complex > component LYK5 (1):
CAN.G473.86

External stimuli response > pathogen > pattern-triggered immunity (PTI) network > fungal elicitor response > CERK1-LYK5 chitin receptor complex > component CERK1 (5):
- CAN.G134.230
- CAN.G134.232
- CAN.G1328.8
- CAN.G1328.12
- CAN.G1014.40
